# Vesicle trafficking > ER export trafficking > Coat protein II (COPII) coatomer machinery > coat protein recruiting > Sar1-GTPase-regulating protein (Sec16)

Organism: Hordeum vulgare
Source: MapMan bin assignment (PLAZA 5.0)

Genes assigned to this bin (2):
- Horvu_MOREX_6H01G023300
- Horvu_MOREX_7H01G010700

Identifier: 22.1.1.2.3
Parent bin: Vesicle trafficking > ER export trafficking > Coat protein II (COPII) coatomer machinery > coat protein recruiting
